# Protein homeostasis > autophagy > phagophore expansion > ATG8-phosphatidylethanolamine conjugation system

Organism: Allium sativum
Source: MapMan bin assignment (PLAZA 5.0)

Protein homeostasis > autophagy > phagophore expansion > ATG8-phosphatidylethanolamine conjugation system > ubiquitin-fold protein (ATG8) (8):
- Asa6G05501
- Asa5G00249
- Asa1G00230
- Asa7G05724
- Asa5G00413
- Asa8G01900
- Asa7G03737
- Asa1G00218

Protein homeostasis > autophagy > phagophore expansion > ATG8-phosphatidylethanolamine conjugation system > ATG8-maturation peptidase (ATG4) (1):
Asa6G02915

Protein homeostasis > autophagy > phagophore expansion > ATG8-phosphatidylethanolamine conjugation system > ATG8-conjugation E2 protein (ATG3) (1):
Asa6G06632

Identifier: 19.3.3.4
Parent bin: Protein homeostasis > autophagy > phagophore expansion
Child terms with annotated genes: Protein homeostasis > autophagy > phagophore expansion > ATG8-phosphatidylethanolamine conjugation system > ubiquitin-fold protein (ATG8) (8); Protein homeostasis > autophagy > phagophore expansion > ATG8-phosphatidylethanolamine conjugation system > ATG8-maturation peptidase (ATG4) (1); Protein homeostasis > autophagy > phagophore expansion > ATG8-phosphatidylethanolamine conjugation system > ATG8-conjugation E2 protein (ATG3) (1)
